NAD(+) biosynthesis in Auraticoccus cholistanensis

Class: Cofactor biosynthesis. Proteins placed by automatic annotation (unreviewed entries).

Sub-pathway: iminoaspartate from L-aspartate (oxidase route)
Step 1 of 1: L-aspartate oxidase (EC 1.4.3.16). Genes: nadB (GC722_03495, A0A6A9UQC4)
  L-aspartate + O2 = iminosuccinate + H2O2 [RHEA:25876]

Sub-pathway: nicotinate D-ribonucleotide from nicotinate
Step 1 of 1: nicotinate phosphoribosyltransferase (EC 6.3.4.21). Genes: GC722_12080 (A0A6A9UY49)
  5-phospho-alpha-D-ribose 1-diphosphate + nicotinate + ATP + H2O = nicotinate beta-D-ribonucleotide + ADP + phosphate + diphosphate [RHEA:36163]

Sub-pathway: quinolinate from iminoaspartate
Step 1 of 1: quinolinate synthase (EC 2.5.1.72). Genes: nadA (GC722_03500, A0A6A9UV62)
  iminosuccinate + dihydroxyacetone phosphate = quinolinate + phosphate + 2 H2O + H(+) [RHEA:25888]

Sub-pathway: nicotinate D-ribonucleotide from quinolinate
Step 1 of 1: nicotinate-nucleotide diphosphorylase (carboxylating) (EC 2.4.2.19). Genes: GC722_03490 (A0A6A9UTM7)
  nicotinate beta-D-ribonucleotide + CO2 + diphosphate = quinolinate + 5-phospho-alpha-D-ribose 1-diphosphate + 2 H(+) [RHEA:12733]

Sub-pathway: deamido-NAD(+) from nicotinate D-ribonucleotide
Step 1 of 1: nicotinate-nucleotide adenylyltransferase (EC 2.7.7.18). Genes: nadD (GC722_16500, A0A6A9V212)
  nicotinate beta-D-ribonucleotide + ATP + H(+) = deamido-NAD(+) + diphosphate [RHEA:22860]

Sub-pathway: NAD(+) from deamido-NAD(+) (L-Gln route)
Step 1 of 1: NAD(+) synthase (glutamine-hydrolyzing) (EC 6.3.5.1). Genes: nadE (GC722_15415, A0A6A9V1H0)
  deamido-NAD(+) + L-glutamine + ATP + H2O = L-glutamate + AMP + diphosphate + NAD(+) + H(+) [RHEA:24384]
